One subsystem of Gut microbiome atlas model msp_0192, a genome-scale metabolic model of unclassified Oscillospiraceae (metagenomic species pangenome msp_0192): 3 reactions.
The model file names no subsystems; reactions are grouped by the subsystem or pathway that their identifiers have in BiGG, VMH, KEGG or MetaCyc, so a group may be only a fragment of its pathway.

1. 2,5-dichloro-2,5-cyclohexadiene-1,4-diol:NAD+ oxidoreductase, EC 1.3.1.-
   NAD + 2,5-Dichloro-2,5-cyclohexadiene-1,4-diol -> NADH + H+ + 2,5-Dichlorohydroquinone  (cytosol)

2. Chloroacetic acid halidohydrolase, EC 3.8.1.2, 3.8.1.3
   H2O + Chloroacetic acid <-> H+ + Cl- + Glycolate  (cytosol)

3. rxn03691, EC 5.5.1.1
   H+ + 3-Chloro-cis,cis-muconate <-> CO2 + Cl- + Protoanemonin  (cytosol)

Subsystem: Chlorocyclohexane and chlorobenzene degradation